fwgem Scytosiphon promiscuus MALE: NADPH repair (prokaryotes)
Organism: Scytosiphon promiscuus
3 reactions and 2 genes.

reaction | equation | compartment | EC | gene rule | PMID
RXN-20456 | NADPH + H2O → (R)-NADPHX | cytosol | - | - | -
RXN-13142: (6R)-6beta-hydroxy-1,4,5,6-tetrahydronicotinamide-adenine-dinucleotide-phosphate 6-epimerase | (R)-NADPHX → (S)-NADPHX | cytosol | - | (S_promiscuus_M_contig1_655_1) or (S_promiscuus_M_contig10_1082_1) | -
RXN-20457 | NADPH + H2O → (S)-NADPHX | cytosol | - | - | -